# RNA processing > RNA 3'-end processing > mRNA polyadenylation > Cleavage Stimulatory Factor (CstF) complex > component ESP1

Organism: Oryza sativa ssp. indica
Source: MapMan bin assignment (PLAZA 5.0)

Genes assigned to this bin (1):
- OsR498G0511173300.01

Identifier: 16.3.1.3.4
Parent bin: RNA processing > RNA 3'-end processing > mRNA polyadenylation > Cleavage Stimulatory Factor (CstF) complex
